Organism: Prauserella flavalba. Proteins placed by automatic annotation (unreviewed entries).

Other members. Genes: BA062_06130 (A0A318LRH5)

Pathway: dTDP-L-rhamnose biosynthesis (carbohydrate biosynthesis) in Prauserella flavalba.
